Heparin biosynthesis in Nematostella vectensis

Class: Glycan metabolism. Proteins placed by automatic annotation (unreviewed entries).

Member: heparosan-N-sulfate-glucuronate 5-epimerase (EC 5.1.3.17). Genes: NEMVEDRAFT_v1g85640 (A7RL51)
  [heparosan-N-sulfate](n) = [heparan-N-sulfate](n) [RHEA:20197]
Other members. Genes: NEMVEDRAFT_v1g247365 (A7STS7)
